A KEGG organism pathway
Organism: Betaproteobacteria bacterium GR16-43 (Prokaryotes > Bacteria > Betaproteobacteria > unclassified Betaproteobacteria)
Derived from the reference map by orthology, which does not show that the pathway is active here.

Reaction sequence 1 (genes listed for only part of it):
1) Oxaloacetate + Propanoyl-CoA <=> 2-Methylcitrate. 2-Methylcitrate + CoA <=> Propanoyl-CoA + Oxaloacetate + H2O (R00931, EC 2.3.3.5). Catalysed by 2-methylcitrate synthase: BWI17_17580.
2) 2-Methylcitrate => 2-Methyl-trans-aconitate. Reaction R11263. No gene is listed for this step.
3) 2-Methyl-trans-aconitate <=> (Z)-But-2-ene-1,2,3-tricarboxylate (R11264, EC 5.3.3.-). Catalysed by 2-methylaconitate isomerase: BWI17_17625.
- Alternative to steps 2-3: 2-Methylcitrate => (Z)-But-2-ene-1,2,3-tricarboxylate. 2-Methylcitrate <=> (Z)-But-2-ene-1,2,3-tricarboxylate + H2O (R04424, EC 4.2.1.79). Catalysed by 2-methylcitrate dehydratase: BWI17_17590.
4) (Z)-But-2-ene-1,2,3-tricarboxylate <=> (2S,3R)-3-Hydroxybutane-1,2,3-tricarboxylate. (2S,3R)-3-Hydroxybutane-1,2,3-tricarboxylate <=> (Z)-But-2-ene-1,2,3-tricarboxylate + H2O (R04425, EC 4.2.1.99). Catalysed by aconitate hydratase A / 2-methylisocitrate dehydratase: BWI17_17600, BWI17_17620.
5) (2S,3R)-3-Hydroxybutane-1,2,3-tricarboxylate <=> Succinate. (2S,3R)-3-Hydroxybutane-1,2,3-tricarboxylate <=> Pyruvate + Succinate (R00409, EC 4.1.3.30). Catalysed by methylisocitrate lyase: BWI17_17575.
6) Succinate => Fumarate. Quinone + Succinate <=> Hydroquinone + Fumarate (R02164, EC 1.3.5.1). Catalysed by succinate dehydrogenase flavoprotein subunit: BWI17_17540; succinate dehydrogenase iron-sulfur subunit: sdhB (BWI17_17535); succinate dehydrogenase cytochrome b subunit: BWI17_17550; succinate dehydrogenase membrane anchor subunit: BWI17_17545.
7) Fumarate => (S)-Malate. (S)-Malate <=> Fumarate + H2O (R01082, EC 4.2.1.2). Catalysed by fumarate hydratase, class I: BWI17_20485; fumarate hydratase, class II: BWI17_16190.
8) (S)-Malate => Oxaloacetate. (S)-Malate + NAD+ <=> Oxaloacetate + NADH + H+ (R00342, EC 1.1.1.37). Catalysed by malate dehydrogenase: BWI17_17685.

Further reactions:
- Propenoyl-CoA <=> 3-Hydroxypropionyl-CoA. 3-Hydroxypropionyl-CoA <=> Propenoyl-CoA + H2O (R03045, EC 4.2.1.17). Catalysed by 3-hydroxyacyl-CoA dehydrogenase / enoyl-CoA hydratase / 3-hydroxybutyryl-CoA epimerase: BWI17_01025.
- 3-Oxopropanoate => Acetyl-CoA. 3-Oxopropanoate + CoA + NAD+ <=> Acetyl-CoA + CO2 + NADH + H+ (R00705, EC 1.2.1.18, 1.2.1.27). Catalysed by malonate-semialdehyde dehydrogenase (acetylating) / methylmalonate-semialdehyde dehydrogenase: BWI17_17205.
- 3-Oxopropanoate => Acetyl-CoA. 3-Oxopropanoate + CoA + NADP+ <=> Acetyl-CoA + CO2 + NADPH + H+ (R00706, EC 1.2.1.18). Catalysed by malonate-semialdehyde dehydrogenase (acetylating) / methylmalonate-semialdehyde dehydrogenase: BWI17_17205.
- Propanoyl-CoA <=> Propionyladenylate. Propionyladenylate + CoA <=> AMP + Propanoyl-CoA (R00926, EC 6.2.1.1, 6.2.1.17). Catalysed by acetyl-CoA synthetase: BWI17_05810, BWI17_20430, BWI17_20440; propionyl-CoA synthetase: BWI17_17475.
- Propionyladenylate <=> Propanoate. ATP + Propanoate <=> Diphosphate + Propionyladenylate (R01354, EC 6.2.1.1, 6.2.1.17). Catalysed by acetyl-CoA synthetase: BWI17_05810, BWI17_20430, BWI17_20440; propionyl-CoA synthetase: BWI17_17475.
- Enzyme N6-(dihydrolipoyl)lysine => Enzyme N6-(lipoyl)lysine. Enzyme N6-(dihydrolipoyl)lysine + NAD+ <=> Enzyme N6-(lipoyl)lysine + NADH + H+ (R07618, EC 1.8.1.4). Catalysed by dihydrolipoyl dehydrogenase: BWI17_17500, BWI17_18835, BWI17_19775.
- Propanoate <=> Propanoyl-CoA. Acetyl-CoA + Propanoate <=> Acetate + Propanoyl-CoA (R00928, EC 2.8.3.1). Catalysed by propionate CoA-transferase: BWI17_16490, BWI17_21025.
- Propanoate <=> Propanoyl phosphate. ATP + Propanoate <=> ADP + Propanoyl phosphate (R01353, EC 2.7.2.1). Catalysed by acetate kinase: BWI17_11860.
- Propenoyl-CoA => Propanoyl-CoA. Propanoyl-CoA + NADP+ <=> Propenoyl-CoA + NADPH + H+ (R00919, EC 1.3.1.-). Catalysed by acrylyl-CoA reductase (NADPH): BWI17_17485.
- 3-Oxopropanoate <=> beta-Alanine. L-Alanine + 3-Oxopropanoate <=> Pyruvate + beta-Alanine (R00907, EC 2.6.1.18). Catalysed by beta-alanine--pyruvate transaminase: BWI17_02540, BWI17_07305.
- Acetyl-CoA => Malonyl-CoA. ATP + Acetyl-CoA + HCO3- <=> ADP + Orthophosphate + Malonyl-CoA (R00742, EC 6.4.1.2). Catalysed by acetyl-CoA carboxylase, biotin carboxylase subunit: BWI17_05780; acetyl-CoA carboxylase carboxyl transferase subunit alpha: BWI17_12685; acetyl-CoA carboxylase carboxyl transferase subunit beta: BWI17_19085; acetyl-CoA carboxylase biotin carboxyl carrier protein: BWI17_05785.
- Malonyl-CoA => Acetyl-CoA. Malonyl-CoA <=> Acetyl-CoA + CO2 (R00233, EC 4.1.1.9). Catalysed by malonyl-CoA decarboxylase: BWI17_16090.
- (S)-Methylmalonate semialdehyde => Propanoyl-CoA. (S)-Methylmalonate semialdehyde + CoA + NAD+ <=> Propanoyl-CoA + CO2 + NADH + H+ (R00935, EC 1.2.1.27). Catalysed by malonate-semialdehyde dehydrogenase (acetylating) / methylmalonate-semialdehyde dehydrogenase: BWI17_17205.
- Succinate <=> Succinyl-CoA. ATP + Succinate + CoA <=> ADP + Orthophosphate + Succinyl-CoA (R00405, EC 6.2.1.5). Catalysed by succinyl-CoA synthetase alpha subunit: BWI17_09345; succinyl-CoA synthetase beta subunit: BWI17_09340.
- (S)-Lactate <=> Lactoyl-CoA. Lactoyl-CoA + Propanoate <=> (S)-Lactate + Propanoyl-CoA (R01449, EC 2.8.3.1). Catalysed by propionate CoA-transferase: BWI17_16490, BWI17_21025.

This pathway is Propanoate metabolism - Betaproteobacteria bacterium GR16-43.
KEGG pathway beba00640
Class: Metabolism > Carbohydrate metabolism

Modules complete in this genome:
- Methylcitrate cycle (M00982)
